Gluconeogenesis in Burkholderia cepacia ATCC 25416

Genome GCF_003546465.1 (Betaproteobacteria); 4 of 6 orthologous groups present.

- PpsA, Phosphoenolpyruvate synthase/pyruvate phosphate dikinase (COG0574; EC 2.7.9.1;EC 2.7.9.2): DM41_RS19170 (WP_027787098.1, 799 aa)
- PckG, Phosphoenolpyruvate carboxykinase, GTP-dependent (COG1274; EC 4.1.1.32): DM41_RS37560 (WP_027791666.1, 621 aa)
- Fbp, Fructose-1,6-bisphosphatase (COG0158; EC 3.1.3.11): DM41_RS12675 (WP_006485729.1, 337 aa)
- SuhB, Archaeal fructose-1,6-bisphosphatase (COG0483; EC 3.1.3.11): DM41_RS01200 (WP_027787043.1, 267 aa)
Not found in this genome: PckA (COG1866), FbpC (COG3855)
